Methylglyoxal degradation in Hyaloscypha variabilis F

Class: Secondary metabolite metabolism. Proteins placed by automatic annotation (unreviewed entries).

Sub-pathway: (R)-lactate from methylglyoxal
Step 1 of 2: lactoylglutathione lyase (EC 4.4.1.5). Genes: L207DRAFT_435618 (A0A2J6RB22)
  (R)-S-lactoylglutathione = methylglyoxal + glutathione [RHEA:19069]
Step 2 of 2: hydroxyacylglutathione hydrolase (EC 3.1.2.6). Genes: L207DRAFT_480036 (A0A2J6S6C3)
  an S-(2-hydroxyacyl)glutathione + H2O = a 2-hydroxy carboxylate + glutathione + H(+) [RHEA:21864]
